Organism: Campylobacter rectus RM3267. Proteins placed by automatic annotation (unreviewed entries).

Sub-pathway: carbamoyl phosphate from bicarbonate
Step 1 of 1: carbamoyl-phosphate synthase (glutamine-hydrolyzing) (EC 6.3.5.5). Genes: carA (CAMRE0001_0767, B9CZS5)
  hydrogencarbonate + L-glutamine + 2 ATP + H2O = carbamoyl phosphate + L-glutamate + 2 ADP + phosphate + 2 H(+) [RHEA:18633]
  L-glutamine + H2O = L-glutamate + NH4(+) [RHEA:15889]
Step 1 of 1: carbamoyl-phosphate synthase (glutamine-hydrolyzing) (EC 6.3.5.5); carbamoyl-phosphate synthase (ammonia) (EC 6.3.4.16). Genes: carB (CAMRE0001_1933, B9CYU6)
  hydrogencarbonate + L-glutamine + 2 ATP + H2O = carbamoyl phosphate + L-glutamate + 2 ADP + phosphate + 2 H(+) [RHEA:18633]
  hydrogencarbonate + NH4(+) + 2 ATP = carbamoyl phosphate + 2 ADP + phosphate + 2 H(+) [RHEA:18029]

Sub-pathway: L-arginine from L-ornithine and carbamoyl phosphate
Step 2 of 3: argininosuccinate synthase (EC 6.3.4.5). Genes: argG (CAMRE0001_2178, B9D481)
  L-citrulline + L-aspartate + ATP = 2-(N(omega)-L-arginino)succinate + AMP + diphosphate + H(+) [RHEA:10932]
Step 3 of 3: argininosuccinate lyase (EC 4.3.2.1). Genes: argH (CAMRE0001_3156, B9D170)
  2-(N(omega)-L-arginino)succinate = fumarate + L-arginine [RHEA:24020]

Pathway: L-arginine biosynthesis (amino-acid biosynthesis) in Campylobacter rectus RM3267.
